A KEGG organism pathway
Organism: Pelotomaculum thermopropionicum (Prokaryotes > Bacteria > Clostridia > Pelotomaculum)
The steps and any description are KEGG's general ones. This genome's genes are matched to them by orthology.

[Genes]
* DdlA (PTH_1390): D-alanine-D-alanine ligase and related ATP-grasp enzymes [K01921; EC 6.3.2.4]
* Alr (PTH_0660): alanine racemase [K01775; EC 5.1.1.1]
* MurF (PTH_1865): UDP-N-acetylmuramyl pentapeptide synthase [K01929; EC 6.3.2.10]
* Rfe (PTH_1864): UDP-N-acetylmuramyl pentapeptide phosphotransferase/UDP-N-acetylglucosamine-1-phosphate transferase [K01000; EC 2.7.8.13]
* MurG (PTH_1861): UDP-N-acetylglucosamine:LPS N-acetylglucosamine transferase [K02563; EC 2.4.1.227]

The pathway described above: Vancomycin resistance - Pelotomaculum thermopropionicum
KEGG pathway pth01502
Class: Human Diseases > Drug resistance: antimicrobial

Vancomycin (VCM) is a glycopeptide antibiotic agent that inhibits the synthesis of peptidolgycan in the production of bacterial cell walls. It is active in most Gram-positive bacteria and acts by binding to the D-Ala-D-Ala C-terminus of pentapeptide, thus blocking the addition of subunits to the peptidoglycan backbone. The resistance to VCM was first described among enterococci in the late 1980s in Europe. Subsequently, vancomycin-resistant enteococci (VRE) have been observed in many countries. The genes encoding resistance are carried on plasmids that can tranfer themselves from cell to cell and on tranponsons that can jump from plamids to the chromosome. Up to now, at least six resistance operon types are characterized, namely VanA, VanB, VanC, VanD, VanE and VanG. The VanA and VanB operons are detected on plasmids or in the chromosome, whereas the rest are found in the chromosome. In addition, Streptomyces, which is non-pathogenic, non-glycopeptide-producing actinomycete, also shows high-level resistance to VCM. In Streptomyces, novel genes (vanK and vanJ) are characterized with no counterparts found in the resistance clusters of pathogenic bacteria. The expression of vancomycin resistance pathway is induced by the VanS-VanR two component system, and D-Ala-D-Lac or D-Ala-D-Ser dipsipeptides are formed in place of D-Ala-D-Ala dipeptide. Thus, VCM cannot bind to pentadepsipeptide[D-Lac] or pentadepsipeptide[D-Ser]. The D-Ala-D-Lac variation shows high levels of resistance to VCM, especially in VanA type, wheras the D-Ala-D-Ser variation shows low levels of resistance. The modified pepidoglycan can interact with cross-linking enzymes (PBPs), thus cell wall is successfully formed.
